Phenylalanine, tyrosine and tryptophan biosynthesis - Xanthomonas euvesicatoria pv. citrumelo F1
KEGG pathway xax00400
Organism: Xanthomonas euvesicatoria pv. citrumelo F1 (Prokaryotes > Bacteria > other Gammaproteobacteria > Xanthomonas)
Derived from the reference map by orthology, which does not show that the pathway is active here.
Class: Metabolism > Amino acid metabolism

## Shikimate pathway, phosphoenolpyruvate + erythrose-4P => chorismate (module M00022, complete in this genome)
1) Phosphoenolpyruvate + D-Erythrose 4-phosphate => 2-Dehydro-3-deoxy-D-arabino-heptonate 7-phosphate. Phosphoenolpyruvate + D-Erythrose 4-phosphate + H2O <=> 2-Dehydro-3-deoxy-D-arabino-heptonate 7-phosphate + Orthophosphate (R01826, EC 2.5.1.54). Catalysed by 3-deoxy-7-phosphoheptulonate synthase: aroG (XACM_0534), XACM_0982.
2) 2-Dehydro-3-deoxy-D-arabino-heptonate 7-phosphate => 3-Dehydroquinate. 2-Dehydro-3-deoxy-D-arabino-heptonate 7-phosphate <=> 3-Dehydroquinate + Orthophosphate (R03083, EC 4.2.3.4). Catalysed by 3-dehydroquinate synthase: aroB (XACM_2946).
3) 3-Dehydroquinate <=> 3-Dehydroshikimate. 3-Dehydroquinate <=> 3-Dehydroshikimate + H2O (R03084, EC 4.2.1.10). Catalysed by 3-dehydroquinate dehydratase I: XACM_4073; 3-dehydroquinate dehydratase II: XACM_0526.
4) 3-Dehydroshikimate <=> Shikimate. Shikimate + NADP+ <=> 3-Dehydroshikimate + NADPH + H+ (R02413, EC 1.1.1.25). Catalysed by shikimate dehydrogenase: aroE (XACM_3904).
5) Shikimate => Shikimate 3-phosphate. ATP + Shikimate <=> ADP + Shikimate 3-phosphate (R02412, EC 2.7.1.71). Catalysed by shikimate kinase: aroK (XACM_2945).
6) Shikimate 3-phosphate <=> 5-O-(1-Carboxyvinyl)-3-phosphoshikimate. Phosphoenolpyruvate + Shikimate 3-phosphate <=> Orthophosphate + 5-O-(1-Carboxyvinyl)-3-phosphoshikimate (R03460, EC 2.5.1.19). Catalysed by 3-phosphoshikimate 1-carboxyvinyltransferase: aroA (XACM_1620).
7) 5-O-(1-Carboxyvinyl)-3-phosphoshikimate => Chorismate. 5-O-(1-Carboxyvinyl)-3-phosphoshikimate <=> Chorismate + Orthophosphate (R01714, EC 4.2.3.5). Catalysed by chorismate synthase: aroC (XACM_2666).

## Tryptophan biosynthesis, chorismate => tryptophan (module M00023, complete in this genome)
1) Chorismate => Anthranilate. Chorismate + Ammonia <=> Anthranilate + Pyruvate + H2O (R00985, EC 4.1.3.27). Catalysed by anthranilate synthase component I: trpE (XACM_0468); anthranilate synthase component II: trpG (XACM_0471). Alternatively: Chorismate + L-Glutamine <=> Anthranilate + Pyruvate + L-Glutamate (R00986, EC 4.1.3.27). Catalysed by anthranilate synthase component I: trpE; anthranilate synthase component II: trpG.
2) Anthranilate <=> N-(5-Phospho-D-ribosyl)anthranilate. N-(5-Phospho-D-ribosyl)anthranilate + Diphosphate <=> Anthranilate + 5-Phospho-alpha-D-ribose 1-diphosphate (R01073, EC 2.4.2.18). Catalysed by anthranilate phosphoribosyltransferase: trpD (XACM_0473).
3) N-(5-Phospho-D-ribosyl)anthranilate <=> 1-(2-Carboxyphenylamino)-1-deoxy-D-ribulose 5-phosphate (R03509, EC 5.3.1.24). Catalysed by phosphoribosylanthranilate isomerase: trpF (XACM_2660).
4) 1-(2-Carboxyphenylamino)-1-deoxy-D-ribulose 5-phosphate <=> Indoleglycerol phosphate. 1-(2-Carboxyphenylamino)-1-deoxy-D-ribulose 5-phosphate <=> Indoleglycerol phosphate + CO2 + H2O (R03508, EC 4.1.1.48). Catalysed by indole-3-glycerol phosphate synthase: trpC (XACM_0474).
5) Indoleglycerol phosphate <=> L-Tryptophan. L-Serine + Indoleglycerol phosphate <=> L-Tryptophan + D-Glyceraldehyde 3-phosphate + H2O (R02722, EC 4.2.1.20). Catalysed by tryptophan synthase alpha chain: trpA (XACM_2656); tryptophan synthase beta chain: trpB (XACM_2658).

## Phenylalanine biosynthesis, chorismate => phenylpyruvate => phenylalanine (module M00024, complete in this genome)
1) Chorismate <=> Prephenate (R01715, EC 5.4.99.5). Catalysed by chorismate mutase: XACM_3541; chorismate mutase / prephenate dehydratase: pheA (XACM_1619).
2) Prephenate => Phenylpyruvate. Prephenate <=> Phenylpyruvate + H2O + CO2 (R01373, EC 4.2.1.51, 4.2.1.91). Catalysed by cyclohexadienyl dehydratase: pheC (XACM_0600); chorismate mutase / prephenate dehydratase: pheA.
3) Phenylpyruvate <=> L-Phenylalanine. L-Phenylalanine + 2-Oxoglutarate <=> Phenylpyruvate + L-Glutamate (R00694, EC 2.6.1.57, 2.6.1.9). Catalysed by histidinol-phosphate aminotransferase: hisC (XACM_1598), hisC (XACM_1856), hisC3 (XACM_3310); aromatic-amino-acid transaminase: tyrB (XACM_0100).

## Tyrosine biosynthesis, chorismate => HPP => tyrosine (module M00025, complete in this genome)
1) Chorismate <=> Prephenate. Reaction R01715 (XACM_3541, pheA), as in step 1 of module M00024.
2) Prephenate <=> 3-(4-Hydroxyphenyl)pyruvate. Prephenate + NAD+ <=> 3-(4-Hydroxyphenyl)pyruvate + CO2 + NADH + H+ (R01728, EC 1.3.1.12). Catalysed by prephenate dehydrogenase: XACM_1495.
3) 3-(4-Hydroxyphenyl)pyruvate <=> L-Tyrosine. L-Tyrosine + 2-Oxoglutarate <=> 3-(4-Hydroxyphenyl)pyruvate + L-Glutamate (R00734, EC 2.6.1.57, 2.6.1.9). Catalysed by histidinol-phosphate aminotransferase: hisC, hisC3; aromatic-amino-acid transaminase: tyrB.

## Further reactions
Prephenate => L-Arogenate. Oxaloacetate + L-Arogenate <=> L-Aspartate + Prephenate (R01731, EC 2.6.1.57). Catalysed by aromatic-amino-acid transaminase: tyrB.
L-Arogenate => L-Phenylalanine. L-Arogenate <=> L-Phenylalanine + H2O + CO2 (R00691, EC 4.2.1.51, 4.2.1.91). Catalysed by cyclohexadienyl dehydratase: pheC; chorismate mutase / prephenate dehydratase: pheA.
Chorismate => 3-Hydroxybenzoate. Chorismate <=> 3-Hydroxybenzoate + Pyruvate (R10597, EC 4.1.3.45). Catalysed by chorismate lyase / 3-hydroxybenzoate synthase: XACM_3971.
Indoleglycerol phosphate <=> Indole. Indoleglycerol phosphate <=> Indole + D-Glyceraldehyde 3-phosphate (R02340, EC 4.2.1.20). Catalysed by tryptophan synthase alpha chain: trpA; tryptophan synthase beta chain: trpB.
Indole => L-Tryptophan. L-Serine + Indole <=> L-Tryptophan + H2O (R00674, EC 4.2.1.20). Catalysed by tryptophan synthase alpha chain: trpA; tryptophan synthase beta chain: trpB.
L-Phenylalanine => L-Tyrosine. Tetrahydrobiopterin + L-Phenylalanine + Oxygen <=> Dihydrobiopterin + L-Tyrosine + H2O (R01795, EC 1.14.16.1). Catalysed by phenylalanine-4-hydroxylase: phhA (XACM_0158).

## Modules complete in this genome
Shikimate pathway, phosphoenolpyruvate + erythrose-4P => chorismate (M00022)
Tryptophan biosynthesis, chorismate => tryptophan (M00023)
Phenylalanine biosynthesis, chorismate => phenylpyruvate => phenylalanine (M00024)
Tyrosine biosynthesis, chorismate => HPP => tyrosine (M00025)
